D-tagatose 6-phosphate degradation in Anaerosacchariphilus polymeriproducens

Class: Carbohydrate metabolism. Proteins placed by automatic annotation (unreviewed entries).

Sub-pathway: D-glyceraldehyde 3-phosphate and glycerone phosphate from D-tagatose 6-phosphate
Step 1 of 2: tagatose-6-phosphate kinase (EC 2.7.1.144). Genes: DWV06_08855 (A0A371AVE5), pfkB (DWV06_01160, A0A371AZZ0)
  D-tagatofuranose 6-phosphate + ATP = D-tagatofuranose 1,6-bisphosphate + ADP + H(+) [RHEA:12420]
